Protein biosynthesis > organelle machinery > translation initiation > methionyl-tRNA formyltransferase
Erigeron canadensis, MapMan bin assignment (PLAZA 5.0)

Identifier: 17.7.3.1
Parent bin: Protein biosynthesis > organelle machinery > translation initiation

Genes assigned to this bin (1):
- ECA232G0076
